AGORA2 Campylobacter ureolyticus UMB0112: NAD metabolism
Organism: Campylobacter ureolyticus UMB0112
9 reactions and 5 genes.

1. NAD Kinase (NADK), EC 2.7.1.23
   ATP + NAD+ → ADP + H+ + NADP+  (cytosol)
   Genes: CYJ41_RS06230
   Rhea 18632; KEGG R00104; MetaNetX MNXR101882

2. NAD kinase (dTTP) (NADK2), EC 2.7.1.23
   dTTP + NAD+ → dTDP + H+ + NADP+  (cytosol)
   Genes: CYJ41_RS06230
   MetaNetX MNXR94325

3. Purine-Nucleoside Phosphorylase (PNP), EC 2.4.2.-, 2.4.2.1
   phosphate + N-Ribosylnicotinamide ⇌ H+ + Nicotinamide + alpha-D-Ribose 1-phosphate  (cytosol)
   Genes: CYJ41_RS04660
   KEGG R02294; MetaNetX MNXR103048

4. nicotinamidase (NNAM), EC 3.5.1.19
   H2O + Nicotinamide → Nicotinate + Ammonium  (cytosol)
   Genes: CYJ41_RS05355
   MetaNetX MNXR83458

5. NAPRTase (NAPRT), EC 2.4.2.11
   H+ + Nicotinate + 5-Phospho-alpha-D-ribose 1-diphosphate → Nicotinate D-ribonucleotide + Diphosphate  (cytosol)
   Genes: CYJ41_RS05540
   MetaNetX MNXR101910

6. Nicotinate-Nucleotide Adenylyltransferase (NNATr), EC 2.7.7.1, 2.7.7.18
   ATP + H+ + Nicotinate D-ribonucleotide → Deamino-NAD+ + Diphosphate  (cytosol)
   Rhea 22863; KEGG R03005; MetaNetX MNXR101978

7. NAD synthase (nh3) (NADS1), EC 6.3.1.5, 6.3.5.1
   ATP + Deamino-NAD+ + Ammonium → AMP + H+ + NAD+ + Diphosphate  (cytosol)
   Genes: CYJ41_RS02430
   Rhea 21191; KEGG R00189; MetaNetX MNXR101897

8. Nicotinate-nucleotide dimethylbenzimidazole phosphoribosyltransferase (NNDMBRT), EC 2.4.2.21
   5,6-Dimethylbenzimidazole + Nicotinate D-ribonucleotide → N1-(5-Phospho-alpha-D-ribosyl)-5,6-dimethylbenzimidazole + H+ + Nicotinate  (cytosol)
   MetaNetX MNXR3837

9. nucleotide phosphatase (NP1_r), EC 2.4.2.1
   H+ + Nicotinate + alpha-D-Ribose 1-phosphate ⇌ Nicotinate D-ribonucleoside + phosphate  (cytosol)
   Genes: CYJ41_RS04660
   MetaNetX MNXR3856

Genes: CYJ41_RS06230, CYJ41_RS02430, CYJ41_RS05540, CYJ41_RS05355, CYJ41_RS04660